# Cationic antimicrobial peptide (CAMP) resistance - Halorarum halophilum
KEGG pathway halg01503
Organism: Halorarum halophilum (Prokaryotes > Archaea > Methanobacteriota > Halorarum)
Projected from a reference pathway through KEGG orthologs, so not all of it need apply to this organism.
Class: Human Diseases > Drug resistance: antimicrobial

## Genes
- HUG10_05595: trypsin-like peptidase domain-containing protein [K04771; EC 3.4.21.107]
- HUG10_09650: peptidylprolyl isomerase [K03767; EC 5.2.1.8]
